Organism: Neolewinella agarilytica. Proteins placed by automatic annotation (unreviewed entries).

Sub-pathway: protein N(6)-(lipoyl)lysine from octanoyl-[acyl-carrier-protein]
Step 1 of 2: lipoyl(octanoyl) transferase (EC 2.3.1.181). Genes: lipB (SAMN05444359_10754, A0A1H9EG70)
  octanoyl-[ACP] + L-lysyl-[protein] = N(6)-octanoyl-L-lysyl-[protein] + holo-[ACP] + H(+) [RHEA:17665]
Step 2 of 2: lipoyl synthase (EC 2.8.1.8). Genes: lipA (SAMN05444359_101232, A0A1H8Z9K1)
  [[Fe-S] cluster scaffold protein carrying a second [4Fe-4S](2+) cluster] + N(6)-octanoyl-L-lysyl-[protein] + 2 oxidized [2Fe-2S]-[ferredoxin] + 2 S-adenosyl-L-methionine + 4 H(+) = [[Fe-S] cluster scaffold protein] + N(6)-[(R)-dihydrolipoyl]-L-lysyl-[protein] + 4 Fe(3+) + 2 hydrogen sulfide + 2 5'-deoxyadenosine + 2 L-methionine + 2 reduced [2Fe-2S]-[ferredoxin] [RHEA:16585]

Pathway: protein lipoylation via endogenous pathway (protein modification) in Neolewinella agarilytica.
